Neuroactive ligand-receptor interaction - Anopheles marshallii
KEGG pathway amrs04080
Organism: Anopheles marshallii (Eukaryotes > Animals > Insects > Diptera)
Genes are placed on KEGG's reference pathway by orthology. The organism may not use every step.
Only part of this genome's gene assignments is listed here.
Class: Environmental Information Processing > Signaling molecules and interaction

[Interactions and regulation (reference wiring, genes placed by orthology)]
Key: -> activation, -| inhibition, => induced expression, =| repressed expression, --- binding, -+- dissociation, ..> indirect effect, -/- lost interaction, ... state change.
Dopamine -> Dop1R1/Dop2R/Dop1R2
Calcitonin -> Dh31-R
N-Acetylaspartylglutamate -> Nmdar1/Nmdar2/128713047 [GRIN3A]
Acetylcholine -> 128711666 [CHRNB3]
Serotonin -> 128709581 [HTR1]
L-Glutamate -> Nmdar1/Nmdar2/128713047 [GRIN3A]
L-Aspartate -> Nmdar1/Nmdar2/128713047 [GRIN3A]
L-Cysteate -> Nmdar1/Nmdar2/128713047 [GRIN3A]
L-Homocysteic acid -> Nmdar1/Nmdar2/128713047 [GRIN3A]
Gpa2/Gpb5 -> Lgr1
Prostaglandin E2 -> 128719493 [PTGER4]
Porphyrin -> 128708040 [TSPO]
Adenosine -> AdoR
Progesterone -> 128714055 [PGRMC1_2]
Progesterone -> 128714055 [PGRMC1_2]

[Genes]
Dop1R1 (128709355): dopamine receptor D1 [K04144]
Dop2R (128709200): dopamine receptor D2 [K04145]
Dop1R2 (128713658): dopamine receptor D1-like [K04148]
128709581: 5-hydroxytryptamine receptor-like [K04153]
128709985: tachykinin-like peptides receptor 99D [K04224]
Lgr1 (128709767): thyrotropin receptor [K04249]
128719493: prostaglandin E receptor 4 [K04261]
AdoR (128718788): adenosine receptor A2a [K04266]
Dh31-R (128715336): calcitonin receptor-like [K04577]
128711666: nicotinic acetylcholine receptor beta-3 [K04814]
Nmdar1 (128707172): glutamate receptor ionotropic, NMDA 1 [K05208]
Nmdar2 (128709375): glutamate receptor ionotropic, NMDA 2B [K05210]
128713047: glutamate receptor ionotropic, NMDA 3A [K05213]
128708040: translocator protein [K05770]
128714055: membrane-associated progesterone receptor component [K17278]
Gpa2 (128716378): glycoprotein hormone alpha-2 [K25483]
Gpb5 (128716146): glycoprotein hormone beta-5 [K25484]
